Organism: Staphylococcus argensis. Proteins placed by automatic annotation (unreviewed entries).

Member: 6-carboxytetrahydropterin synthase (EC 4.1.2.50). Genes: CD039_10505 (A0A2K4FB47), queD (CD039_01070, A0A2K4FDF6)
  7,8-dihydroneopterin 3'-triphosphate + H2O = 6-carboxy-5,6,7,8-tetrahydropterin + triphosphate + acetaldehyde + 2 H(+) [RHEA:27966]
Member: 7-carboxy-7-deazaguanine synthase (EC 4.3.99.3). Genes: queE (CD039_01065, A0A2K4FDK3)
  6-carboxy-5,6,7,8-tetrahydropterin + H(+) = 7-carboxy-7-carbaguanine + NH4(+) [RHEA:27974]
Member: 7-cyano-7-deazaguanine synthase (EC 6.3.4.20). Genes: queC (CD039_01075, A0A2K4FHD3)
  7-carboxy-7-carbaguanine + NH4(+) + 2 ATP = 7-cyano-7-carbaguanine + 2 AMP + 2 diphosphate + 2 H(+) [RHEA:27982]

Pathway: 7-cyano-7-deazaguanine biosynthesis (purine metabolism) in Staphylococcus argensis.
